A KEGG organism pathway
Organism: Acidimicrobium ferrooxidans (Prokaryotes > Bacteria > Actinomycetota > Acidimicrobium)
Projected from a reference pathway through KEGG orthologs, so not all of it need apply to this organism.
Only part of this genome's gene assignments is listed here.

## Reaction sequence 1
1. Pyruvate => (S)-2-Acetolactate. (S)-2-Acetolactate + CO2 <=> 2 Pyruvate (R00226, EC 2.2.1.6). Catalysed by acetolactate synthase I/II/III large subunit: Afer_1547, Afer_1601; acetolactate synthase I/III small subunit: Afer_1546.
2. (S)-2-Acetolactate <=> 3-Hydroxy-3-methyl-2-oxobutanoic acid (R05071, EC 1.1.1.86). Catalysed by ketol-acid reductoisomerase: Afer_1545.
3. 3-Hydroxy-3-methyl-2-oxobutanoic acid <=> (R)-2,3-Dihydroxy-3-methylbutanoate. (R)-2,3-Dihydroxy-3-methylbutanoate + NADP+ <=> 3-Hydroxy-3-methyl-2-oxobutanoic acid + NADPH + H+ (R04440, EC 1.1.1.86). Catalysed by ketol-acid reductoisomerase: Afer_1545.
* Alternative to steps 2-3: (S)-2-Acetolactate => (R)-2,3-Dihydroxy-3-methylbutanoate. (R)-2,3-Dihydroxy-3-methylbutanoate + NADP+ <=> (S)-2-Acetolactate + NADPH + H+ (R04439, EC 1.1.1.86). Catalysed by ketol-acid reductoisomerase: Afer_1545.
4. (R)-2,3-Dihydroxy-3-methylbutanoate => 3-Methyl-2-oxobutanoic acid. (R)-2,3-Dihydroxy-3-methylbutanoate <=> 3-Methyl-2-oxobutanoic acid + H2O (R04441, EC 4.2.1.9). Catalysed by dihydroxy-acid dehydratase: Afer_1548.
5. 3-Methyl-2-oxobutanoic acid => L-Valine. L-Valine + 2-Oxoglutarate <=> 3-Methyl-2-oxobutanoic acid + L-Glutamate (R01214, EC 2.6.1.42). Catalysed by branched-chain amino acid aminotransferase: Afer_1537.
6. New starting compound: 2-Oxobutanoate => (S)-2-Aceto-2-hydroxybutanoate. Pyruvate + 2-Oxobutanoate <=> (S)-2-Aceto-2-hydroxybutanoate + CO2 (R08648, EC 2.2.1.6). Catalysed by acetolactate synthase I/II/III large subunit: Afer_1547, Afer_1601; acetolactate synthase I/III small subunit: Afer_1546.
7. (S)-2-Aceto-2-hydroxybutanoate <=> (R)-3-Hydroxy-3-methyl-2-oxopentanoate (R05069, EC 1.1.1.86). Catalysed by ketol-acid reductoisomerase: Afer_1545.
8. (R)-3-Hydroxy-3-methyl-2-oxopentanoate <=> (R)-2,3-Dihydroxy-3-methylpentanoate. (R)-2,3-Dihydroxy-3-methylpentanoate + NADP+ <=> (R)-3-Hydroxy-3-methyl-2-oxopentanoate + NADPH + H+ (R05068, EC 1.1.1.86). Catalysed by ketol-acid reductoisomerase: Afer_1545.
9. (R)-2,3-Dihydroxy-3-methylpentanoate => (S)-3-Methyl-2-oxopentanoic acid. (R)-2,3-Dihydroxy-3-methylpentanoate <=> (S)-3-Methyl-2-oxopentanoic acid + H2O (R05070, EC 4.2.1.9). Catalysed by dihydroxy-acid dehydratase: Afer_1548.
10. (S)-3-Methyl-2-oxopentanoic acid => L-Isoleucine. L-Isoleucine + 2-Oxoglutarate <=> (S)-3-Methyl-2-oxopentanoic acid + L-Glutamate (R02199, EC 2.6.1.42). Catalysed by branched-chain amino acid aminotransferase: Afer_1537.

## Reaction sequence 2
1. 3-Methyl-2-oxobutanoic acid + Acetyl-CoA => alpha-Isopropylmalate. alpha-Isopropylmalate + CoA <=> Acetyl-CoA + 3-Methyl-2-oxobutanoic acid + H2O (R01213, EC 2.3.3.13). Catalysed by 2-isopropylmalate synthase: Afer_1529, Afer_1538.
2. alpha-Isopropylmalate <=> (2R,3S)-3-Isopropylmalate. alpha-Isopropylmalate <=> 2-Isopropylmaleate + H2O (R03968, EC 4.2.1.33). Catalysed by 3-isopropylmalate/(R)-2-methylmalate dehydratase large subunit: Afer_1534; 3-isopropylmalate/(R)-2-methylmalate dehydratase small subunit: Afer_1533. Then: (2R,3S)-3-Isopropylmalate <=> 2-Isopropylmaleate + H2O (R04001, EC 4.2.1.33). Catalysed by 3-isopropylmalate/(R)-2-methylmalate dehydratase large subunit: Afer_1534; 3-isopropylmalate/(R)-2-methylmalate dehydratase small subunit: Afer_1533.
3. (2R,3S)-3-Isopropylmalate => 4-Methyl-2-oxopentanoate. (2R,3S)-3-Isopropylmalate + NAD+ <=> (2S)-2-Isopropyl-3-oxosuccinate + NADH + H+ (R04426, EC 1.1.1.85). Catalysed by 3-isopropylmalate dehydrogenase: Afer_1536. Then: 4-Methyl-2-oxopentanoate + CO2 <=> (2S)-2-Isopropyl-3-oxosuccinate (R01652). Non-enzymatic.

## Reaction sequence 3 (genes listed for only part of it)
1. Pyruvate => (R)-2-Methylmalate. Reaction R07399.
2. (R)-2-Methylmalate => 2-Methylmaleate. (R)-2-Methylmalate <=> 2-Methylmaleate + H2O (R03896, EC 4.2.1.35). Catalysed by 3-isopropylmalate/(R)-2-methylmalate dehydratase large subunit: Afer_1534; 3-isopropylmalate/(R)-2-methylmalate dehydratase small subunit: Afer_1533.
3. 2-Methylmaleate => D-erythro-3-Methylmalate. 2-Methylmaleate + H2O <=> D-erythro-3-Methylmalate (R03898, EC 4.2.1.35). Catalysed by 3-isopropylmalate/(R)-2-methylmalate dehydratase large subunit: Afer_1534; 3-isopropylmalate/(R)-2-methylmalate dehydratase small subunit: Afer_1533.
4. D-erythro-3-Methylmalate => 2-Oxobutanoate. 2-Oxobutanoate + CO2 + NADH + H+ <=> D-erythro-3-Methylmalate + NAD+ (R00994, EC 1.1.1.85). Catalysed by 3-isopropylmalate dehydrogenase: Afer_1536.

## Further reactions
* L-Leucine <=> 4-Methyl-2-oxopentanoate. L-Leucine + 2-Oxoglutarate <=> 4-Methyl-2-oxopentanoate + L-Glutamate (R01090, EC 2.6.1.42). Catalysed by branched-chain amino acid aminotransferase: Afer_1537.

Name of this pathway: Valine, leucine and isoleucine biosynthesis - Acidimicrobium ferrooxidans
KEGG pathway afo00290
Class: Metabolism > Amino acid metabolism

## Modules complete in this genome
* Valine/isoleucine biosynthesis, pyruvate => valine / 2-oxobutanoate => isoleucine (M00019)
* Leucine biosynthesis, 2-oxoisovalerate => 2-oxoisocaproate (M00432)
